L-lysine biosynthesis via DAP pathway in Agrococcus sediminis

Class: Amino-acid biosynthesis. Proteins placed by automatic annotation (unreviewed entries).

Sub-pathway: (S)-tetrahydrodipicolinate from L-aspartate
Step 1 of 4: aspartate kinase (EC 2.7.2.4). Genes: FQ330_12290 (A0A5M8Q524)
  L-aspartate + ATP = 4-phospho-L-aspartate + ADP [RHEA:23776]
Step 2 of 4: aspartate-semialdehyde dehydrogenase (EC 1.2.1.11). Genes: asd (FQ330_12285, A0A5M8Q755)
  L-aspartate 4-semialdehyde + phosphate + NADP(+) = 4-phospho-L-aspartate + NADPH + H(+) [RHEA:24284]
Step 3 of 4: 4-hydroxy-tetrahydrodipicolinate synthase (EC 4.3.3.7). Genes: dapA (FQ330_10585, A0A5M8QAM1)
  L-aspartate 4-semialdehyde + pyruvate = (2S,4S)-4-hydroxy-2,3,4,5-tetrahydrodipicolinate + H2O + H(+) [RHEA:34171]

Sub-pathway: LL-2,6-diaminopimelate from (S)-tetrahydrodipicolinate (succinylase route)
Step 1 of 3: 2,3,4,5-tetrahydropyridine-2,6-dicarboxylate N-succinyltransferase (EC 2.3.1.117). Genes: dapD (FQ330_08285, A0A5M8QDZ4)
  (S)-2,3,4,5-tetrahydrodipicolinate + succinyl-CoA + H2O = (S)-2-succinylamino-6-oxoheptanedioate + CoA [RHEA:17325]

Sub-pathway: DL-2,6-diaminopimelate from LL-2,6-diaminopimelate
Step 1 of 1: diaminopimelate epimerase (EC 5.1.1.7). Genes: dapF (FQ330_00395, A0A5M8QSG7)
  (2S,6S)-2,6-diaminopimelate = meso-2,6-diaminopimelate [RHEA:15393]

Sub-pathway: L-lysine from DL-2,6-diaminopimelate
Step 1 of 1: diaminopimelate decarboxylase (EC 4.1.1.20). Genes: lysA (FQ330_10105, A0A5M8QB75)
  meso-2,6-diaminopimelate + H(+) = L-lysine + CO2 [RHEA:15101]
